# Potri.005G140900 targets

Organism: Populus trichocarpa
Source: PlantRegMap
Method: promoter motif matches that lie in conserved elements or pass the FunTFBS conservation filter

Targets with a functional binding site (FunTFBS) (201):
Potri.001G395700, Potri.004G047600, Potri.008G217900, Potri.003G025800, Potri.013G097500, Potri.001G078600, Potri.002G125800, Potri.002G199600, Potri.016G051500, Potri.006G276700, Potri.003G182200, Potri.004G005400, Potri.008G047700, Potri.007G035900, Potri.019G062200, Potri.008G124900, Potri.018G152300, Potri.006G257900, Potri.009G051100, Potri.006G254700, Potri.001G203800, Potri.018G102800, Potri.019G070200, Potri.013G028400, Potri.005G007200,
Potri.014G085400, Potri.016G124000, Potri.014G051200, Potri.016G117200, Potri.005G050600, Potri.002G122500, Potri.006G205600, Potri.015G060000, Potri.010G170900, Potri.016G059600, Potri.016G099700, Potri.008G031100, Potri.008G069100, Potri.018G028000, Potri.013G131700, Potri.017G012100, Potri.014G182400, Potri.001G405000, Potri.014G146600, Potri.008G159500, Potri.003G146500, Potri.013G099100, Potri.015G016600, Potri.009G067100, Potri.013G004100,
Potri.010G180200, Potri.015G047600, Potri.010G246500, Potri.006G131300, Potri.018G081300, Potri.013G049400, Potri.010G080100, Potri.001G085300, Potri.003G149100, Potri.018G085300, Potri.019G133200, Potri.007G007700, Potri.010G148200, Potri.002G118600, Potri.T135900, Potri.010G103000, Potri.006G217000, Potri.008G042200, Potri.001G408000, Potri.001G125800, Potri.T140000, Potri.009G033400, Potri.005G140900, Potri.019G101900, Potri.008G210300,
Potri.008G208000, Potri.010G229900, Potri.001G092000, Potri.010G008600, Potri.003G187500, Potri.001G202700, Potri.005G186700, Potri.003G085900, Potri.003G192100, Potri.005G227700, Potri.019G087300, Potri.010G005600, Potri.019G059100, Potri.008G205000, Potri.019G046400, Potri.006G242200, Potri.008G008300, Potri.015G130500, Potri.010G218900, Potri.013G023500, Potri.010G127300, Potri.001G339700, Potri.016G133700, Potri.005G206400, Potri.013G131800,
Potri.014G140700, Potri.004G199200, Potri.009G069200, Potri.018G101200, Potri.002G227600, Potri.005G058000, Potri.002G010800, Potri.007G093300, Potri.012G078000, Potri.019G123600, Potri.015G133400, Potri.017G073800, Potri.016G111400, Potri.014G124800, Potri.001G064900, Potri.002G023000, Potri.001G083400, Potri.001G316500, Potri.003G065500, Potri.001G191500, Potri.015G061800, Potri.014G018800, Potri.003G144000, Potri.018G085400, Potri.008G149500,
Potri.002G169400, Potri.014G028700, Potri.008G056000, Potri.003G027300, Potri.005G222000, Potri.012G125300, Potri.010G250600, Potri.001G179000, Potri.002G198100, Potri.001G212100, Potri.013G107100, Potri.006G055100, Potri.009G055600, Potri.002G001900, Potri.006G003000, Potri.T031900, Potri.004G180500, Potri.015G134100, Potri.006G213800, Potri.005G210800, Potri.005G202300, Potri.005G221900, Potri.005G222100, Potri.017G103700, Potri.002G224000,
Potri.005G128000, Potri.008G018900, Potri.004G143200, Potri.001G205400, Potri.001G086000, Potri.001G129100, Potri.T069600, Potri.017G123200, Potri.016G029100, Potri.003G169600, Potri.004G222100, Potri.010G006300, Potri.014G039800, Potri.017G024700, Potri.010G030800, Potri.007G087200, Potri.006G115700, Potri.012G128200, Potri.007G046500, Potri.004G150400, Potri.007G066500, Potri.001G104700, Potri.017G095100, Potri.001G026600, Potri.004G153600,
Potri.001G006400, Potri.016G006400, Potri.006G117700, Potri.011G072000, Potri.005G146400, Potri.015G017500, Potri.004G187800, Potri.001G287400, Potri.010G034800, Potri.012G037900, Potri.005G050500, Potri.007G010800, Potri.009G096100, Potri.010G230400, Potri.002G246500, Potri.015G111800, Potri.003G037000, Potri.001G471000, Potri.001G468400, Potri.007G035200, Potri.009G019800, Potri.017G126100, Potri.003G196200, Potri.011G103000, Potri.009G001000,
Potri.001G370900

Targets with a motif in a conserved element (387):
Potri.001G001300, Potri.001G013300, Potri.001G021400, Potri.001G022200, Potri.001G023100, Potri.001G048300, Potri.001G083900, Potri.001G085800, Potri.001G096200, Potri.001G106100, Potri.001G109200, Potri.001G116700, Potri.001G131100, Potri.001G132200, Potri.001G156700, Potri.001G157000, Potri.001G183300, Potri.001G186700, Potri.001G203300, Potri.001G203500, Potri.001G208700, Potri.001G252600, Potri.001G256300, Potri.001G258900, Potri.001G263500,
Potri.001G268700, Potri.001G276200, Potri.001G281600, Potri.001G304200, Potri.001G306100, Potri.001G312900, Potri.001G316700, Potri.001G317300, Potri.001G320500, Potri.001G326300, Potri.001G328800, Potri.001G348200, Potri.001G367900, Potri.001G368200, Potri.001G407100, Potri.001G407300, Potri.001G448500, Potri.002G006700, Potri.002G013700, Potri.002G018600, Potri.002G020200, Potri.002G023500, Potri.002G030700, Potri.002G039100, Potri.002G044200,
Potri.002G063000, Potri.002G068600, Potri.002G069000, Potri.002G084700, Potri.002G094900, Potri.002G099200, Potri.002G100500, Potri.002G104500, Potri.002G128100, Potri.002G129400, Potri.002G143600, Potri.002G147200, Potri.002G156100, Potri.002G156400, Potri.002G161300, Potri.002G164900, Potri.002G165400, Potri.002G173300, Potri.002G173400, Potri.002G217800, Potri.002G219300, Potri.002G222900, Potri.002G243300, Potri.002G244300, Potri.002G254400,
Potri.003G003500, Potri.003G011300, Potri.003G030600, Potri.003G033100, Potri.003G040000, Potri.003G048900, Potri.003G049000, Potri.003G053300, Potri.003G077800, Potri.003G077900, Potri.003G083800, Potri.003G089300, Potri.003G090500, Potri.003G090700, Potri.003G103500, Potri.003G122700, Potri.003G126700, Potri.003G147900, Potri.003G175700, Potri.003G179100, Potri.003G194900, Potri.003G195300, Potri.003G203100, Potri.003G214500, Potri.004G046400,
Potri.004G049400, Potri.004G051000, Potri.004G081900, Potri.004G108200, Potri.004G123900, Potri.004G132200, Potri.004G145800, Potri.004G177400, Potri.004G193700, Potri.004G204300, Potri.004G209600, Potri.004G217900, Potri.004G219300, Potri.004G229600, Potri.005G003400, Potri.005G004500, Potri.005G012400, Potri.005G039500, Potri.005G049200, Potri.005G062500, Potri.005G066600, Potri.005G077000, Potri.005G086000, Potri.005G110300, Potri.005G112800,
Potri.005G145500, Potri.005G160200, Potri.005G160500, Potri.005G165200, Potri.005G194200, Potri.005G209000, Potri.005G223200, Potri.005G235200, Potri.005G247700, Potri.005G249900, Potri.005G259700, Potri.005G259800, Potri.006G000500, Potri.006G005800, Potri.006G029100, Potri.006G040700, Potri.006G044800, Potri.006G065100, Potri.006G068700, Potri.006G110500, Potri.006G122400, Potri.006G130000, Potri.006G132500, Potri.006G139800, Potri.006G164600,
Potri.006G186900, Potri.006G189900, Potri.006G204200, Potri.006G206000, Potri.006G223400, Potri.006G231300, Potri.006G231400, Potri.006G242900, Potri.006G249000, Potri.006G259100, Potri.006G271400, Potri.007G006300, Potri.007G017500, Potri.007G024600, Potri.007G053600, Potri.007G066600, Potri.007G093800, Potri.007G106000, Potri.007G115300, Potri.008G012300, Potri.008G014800, Potri.008G014900, Potri.008G015400, Potri.008G018800, Potri.008G046700,
Potri.008G047900, Potri.008G049400, Potri.008G052100, Potri.008G059200, Potri.008G071300, Potri.008G080900, Potri.008G093700, Potri.008G101100, Potri.008G116000, Potri.008G126700, Potri.008G127800, Potri.008G137700, Potri.008G142400, Potri.008G152800, Potri.008G154200, Potri.008G154300, Potri.008G161100, Potri.008G182900, Potri.008G196000, Potri.008G211500, Potri.008G216600, Potri.009G005700, Potri.009G005900, Potri.009G011800, Potri.009G019900,
Potri.009G027200, Potri.009G031000, Potri.009G046800, Potri.009G050900, Potri.009G062500, Potri.009G093000, Potri.009G093400, Potri.009G093700, Potri.009G097200, Potri.009G099500, Potri.009G111300, Potri.009G120100, Potri.009G131900, Potri.009G156000, Potri.009G161000, Potri.009G168000, Potri.009G169600, Potri.009G170100, Potri.010G007200, Potri.010G011800, Potri.010G017100, Potri.010G039400, Potri.010G047800, Potri.010G056500, Potri.010G065900,
Potri.010G088300, Potri.010G096000, Potri.010G121300, Potri.010G136100, Potri.010G152400, Potri.010G158900, Potri.010G169100, Potri.010G184500, Potri.010G192000, Potri.010G197700, Potri.010G199600, Potri.010G203800, Potri.010G204800, Potri.010G214900, Potri.010G219000, Potri.010G219100, Potri.010G233500, Potri.010G244700, Potri.011G007400, Potri.011G011100, Potri.011G015600, Potri.011G032400, Potri.011G041000, Potri.011G053900, Potri.011G054300,
Potri.011G069600, Potri.011G074900, Potri.011G075000, Potri.011G078200, Potri.011G086800, Potri.011G109000, Potri.011G167700, Potri.011G168000, Potri.012G005200, Potri.012G007600, Potri.012G014600, Potri.012G015400, Potri.012G021900, Potri.012G031600, Potri.012G038500, Potri.012G039300, Potri.012G041200, Potri.012G055300, Potri.012G064900, Potri.012G071900, Potri.012G072000, Potri.012G074400, Potri.012G092900, Potri.012G094300, Potri.012G101200,
Potri.012G115900, Potri.012G127200, Potri.012G130400, Potri.012G142100, Potri.013G005700, Potri.013G035900, Potri.013G105600, Potri.013G107300, Potri.013G107400, Potri.013G108200, Potri.013G110800, Potri.013G115500, Potri.013G140100, Potri.013G147400, Potri.013G160900, Potri.014G006600, Potri.014G034600, Potri.014G054700, Potri.014G066900, Potri.014G084600, Potri.014G086500, Potri.014G090700, Potri.014G091200, Potri.014G096100, Potri.014G122700,
Potri.014G123400, Potri.014G124200, Potri.014G165600, Potri.014G166000, Potri.014G169700, Potri.014G180600, Potri.014G181300, Potri.014G193400, Potri.015G001100, Potri.015G018900, Potri.015G027100, Potri.015G030700, Potri.015G037800, Potri.015G059600, Potri.015G059800, Potri.015G077600, Potri.015G094000, Potri.015G095700, Potri.015G121500, Potri.015G129300, Potri.015G132200, Potri.016G028000, Potri.016G029600, Potri.016G062900, Potri.016G081300,
Potri.016G088800, Potri.016G095100, Potri.016G123600, Potri.016G123800, Potri.017G001100, Potri.017G014500, Potri.017G014600, Potri.017G036300, Potri.017G037000, Potri.017G037500, Potri.017G087300, Potri.017G095000, Potri.017G110100, Potri.017G113300, Potri.017G115700, Potri.017G116800, Potri.017G133300, Potri.018G023900, Potri.018G024300, Potri.018G025600, Potri.018G027000, Potri.018G027100, Potri.018G028700, Potri.018G030000, Potri.018G031100,
Potri.018G044900, Potri.018G048700, Potri.018G053700, Potri.018G072500, Potri.018G083300, Potri.018G101500, Potri.018G111400, Potri.018G133900, Potri.018G135900, Potri.018G138400, Potri.018G139000, Potri.018G139300, Potri.018G139600, Potri.018G143000, Potri.019G026100, Potri.019G026800, Potri.019G051900, Potri.019G052700, Potri.019G058100, Potri.019G081300, Potri.019G097400, Potri.019G098400, Potri.019G100300, Potri.019G108800, Potri.019G113600,
Potri.019G114000, Potri.019G114200, Potri.T044400, Potri.T058200, Potri.T062400, Potri.T063000, Potri.T064100, Potri.T122400, Potri.T135400, Potri.T159800, Potri.T165700, Potri.T171000
